# Galnt10
Organism: Mus musculus (translated from human by orthology)
Evidence: text mining, prediction, high-throughput screens or automatic expansion of pathway diagrams; not curated as such by hand
Identifier: Q6P9S7
Protein name: Polypeptide N-acetylgalactosaminyltransferase 10

Text-mined or predicted regulation:
1. Transcription factors without a cited paper, each regulates transcription of Galnt10: Ahr, Arid3a, Arnt, Atf1, Cdx2, Cebpb, Creb1, Creb3, Elf1, Elf3, Esrra, Etv1, Etv4, Fosl1, Fosl2, Foxo1, Gata1, Grhl2, Hif1a, Hnf1b, Ikzf1, Irf4, Jun, Jund, Klf1, Klf4, Klf6, Mafb, Maff, Mafg, Mafk, Max, Mef2a, Meis2, Mynn, Myod1, Nanog, Neurod1, Nfe2, Nfic, Nr2f2, Nr3c1, Otx2, Pbx2, Pdx1, Pknox1, Rbpj, Runx2, Runx3, Rxra, Smad1, Smad3, Smad4, Spib, Tal1, Tcf12, Tead4, Terf1, Terf2, Tfap4, Tp73, Twist1, Vdr, Yy1, Zfp217, Zfp273, Zfp457, Zfp58, Zfp595, Zfp708, Zfp738, Zfp85, Znf143, Znf24, Znf728 [ReMap, DoRothEA confidence D]; Cebpa, Egr1, Fos, Hnf4a, Mitf, Prdm14 [PAZAR, DoRothEA confidence D]; Ctcf, Esr1, Ets1, Gata2, Spi1, Tfap2c [PAZAR, ReMap, DoRothEA confidence B]; Ebf1 [ENCODE-proximal, ReMap, DoRothEA confidence D]; Eomes, Pou5f1, Six2, Tbx21 [JASPAR, ReMap, DoRothEA confidence C]; Foxa2 [HOCOMOCO, JASPAR, ReMap, DoRothEA confidence C]; Pgr [HOCOMOCO, ReMap, DoRothEA confidence C]; Runx1 [ARACNe-GTEx, PAZAR, DoRothEA confidence D]; Stat1 [HOCOMOCO, JASPAR, PAZAR, DoRothEA confidence C]; Tp53 [ARACNe-GTEx, ReMap, DoRothEA confidence C]